Naphthalene degradation - Ruminococcus champanellensis
KEGG pathway rch00626
Organism: Ruminococcus champanellensis (Prokaryotes > Bacteria > Clostridia > Ruminococcus)
Genes are placed on KEGG's reference pathway by orthology. The organism may not use every step.
Only part of this genome's gene assignments is listed here.
Class: Metabolism > Xenobiotics biodegradation and metabolism

## Reactions
- 1-Hydroxymethylnaphthalene => 1-Naphthaldehyde. 1-Hydroxymethylnaphthalene + NAD+ <=> 1-Naphthaldehyde + NADH + H+ (R06917, EC 1.1.1.1). Catalysed by acetaldehyde dehydrogenase / alcohol dehydrogenase: RUM_00890.
- (2-Naphthyl)methanol => 2-Naphthaldehyde. (2-Naphthyl)methanol + NAD+ <=> 2-Naphthaldehyde + NADH + H+ (R06927, EC 1.1.1.1). Catalysed by acetaldehyde dehydrogenase / alcohol dehydrogenase: RUM_00890.
